Glycolate biosynthesis in Vibrio anguillarum

Class: Organic acid metabolism. Proteins placed by automatic annotation (unreviewed entries).

Sub-pathway: glycolate from 2-phosphoglycolate
Step 1 of 1: phosphoglycolate phosphatase (EC 3.1.3.18). Genes: DYL72_05770 (A0A289GF72)
  2-phosphoglycolate + H2O = glycolate + phosphate [RHEA:14369]
